# Histidine metabolism - Acidimicrobium ferrooxidans
KEGG pathway afo00340
Organism: Acidimicrobium ferrooxidans (Prokaryotes > Bacteria > Actinomycetota > Acidimicrobium)
Derived from the reference map by orthology, which does not show that the pathway is active here.
Only part of this genome's gene assignments is listed here.
Class: Metabolism > Amino acid metabolism

Histidine degradation, histidine => N-formiminoglutamate => glutamate (module M00045, complete in this genome)
1) L-Histidine => Urocanate. L-Histidine <=> Urocanate + Ammonia (R01168, EC 4.3.1.3). Catalysed by histidine ammonia-lyase: Afer_0796.
2) Urocanate => 4-Imidazolone-5-propanoate. 4-Imidazolone-5-propanoate <=> Urocanate + H2O (R02914, EC 4.2.1.49). Catalysed by urocanate hydratase: Afer_1414.
3) 4-Imidazolone-5-propanoate => N-Formimino-L-glutamate. 4-Imidazolone-5-propanoate + H2O <=> N-Formimino-L-glutamate (R02288, EC 3.5.2.7). Catalysed by imidazolonepropionase: Afer_1415.
4) N-Formimino-L-glutamate => N-Formyl-L-glutamate. Reaction R02286.
5) N-Formyl-L-glutamate => L-Glutamate. Reaction R00525.
  Alternative to steps 4-5: N-Formimino-L-glutamate <=> L-Glutamate. 5-Formiminotetrahydrofolate + L-Glutamate <=> Tetrahydrofolate + N-Formimino-L-glutamate (R02287, EC 2.1.2.5). Catalysed by glutamate formiminotransferase / 5-formyltetrahydrofolate cyclo-ligase: Afer_0329.

Histidine biosynthesis, PRPP => histidine (module M00026, partly present)
1) 5-Phospho-alpha-D-ribose 1-diphosphate <=> 1-(5-Phospho-D-ribosyl)-ATP. 1-(5-Phospho-D-ribosyl)-ATP + Diphosphate <=> ATP + 5-Phospho-alpha-D-ribose 1-diphosphate (R01071, EC 2.4.2.17). Catalysed by ATP phosphoribosyltransferase: Afer_1681.
2) 1-(5-Phospho-D-ribosyl)-ATP => Phosphoribosyl-AMP. Reaction R04035.
3) Phosphoribosyl-AMP => 5-(5-Phospho-D-ribosylaminoformimino)-1-(5-phosphoribosyl)-imidazole-4-carboxamide. Reaction R04037.
4) 5-(5-Phospho-D-ribosylaminoformimino)-1-(5-phosphoribosyl)-imidazole-4-carboxamide <=> N-(5'-Phospho-D-1'-ribulosylformimino)-5-amino-1-(5''-phospho-D-ribosyl)-4-imidazolecarboxamide (R04640, EC 5.3.1.16). Catalysed by phosphoribosylformimino-5-aminoimidazole carboxamide ribotide isomerase: Afer_1107.
5) N-(5'-Phospho-D-1'-ribulosylformimino)-5-amino-1-(5''-phospho-D-ribosyl)-4-imidazolecarboxamide => D-erythro-1-(Imidazol-4-yl)glycerol 3-phosphate. N-(5'-Phospho-D-1'-ribulosylformimino)-5-amino-1-(5''-phospho-D-ribosyl)-4-imidazolecarboxamide + L-Glutamine <=> D-erythro-1-(Imidazol-4-yl)glycerol 3-phosphate + 1-(5'-Phosphoribosyl)-5-amino-4-imidazolecarboxamide + L-Glutamate (R04558, EC 4.3.2.10). Catalysed by imidazole glycerol-phosphate synthase subunit HisF: Afer_1106; imidazole glycerol-phosphate synthase subunit HisH: Afer_1108.
6) D-erythro-1-(Imidazol-4-yl)glycerol 3-phosphate => 3-(Imidazol-4-yl)-2-oxopropyl phosphate. D-erythro-1-(Imidazol-4-yl)glycerol 3-phosphate <=> 3-(Imidazol-4-yl)-2-oxopropyl phosphate + H2O (R03457, EC 4.2.1.19). Catalysed by imidazoleglycerol-phosphate dehydratase: Afer_1109.
7) 3-(Imidazol-4-yl)-2-oxopropyl phosphate <=> L-Histidinol phosphate. L-Histidinol phosphate + 2-Oxoglutarate <=> 3-(Imidazol-4-yl)-2-oxopropyl phosphate + L-Glutamate (R03243, EC 2.6.1.9). Catalysed by histidinol-phosphate aminotransferase: Afer_1110.
8) L-Histidinol phosphate => L-Histidinol. L-Histidinol phosphate + H2O <=> L-Histidinol + Orthophosphate (R03013, EC 3.1.3.15). Catalysed by histidinol-phosphatase (PHP family): Afer_0351.
9) L-Histidinol => L-Histidinal. L-Histidinol + NAD+ <=> L-Histidinal + NADH + H+ (R03012, EC 1.1.1.23). Catalysed by histidinol dehydrogenase: Afer_1111.
10) L-Histidinal => L-Histidine. L-Histidinal + H2O + NAD+ <=> L-Histidine + NADH + H+ (R01163, EC 1.1.1.23). Catalysed by histidinol dehydrogenase: Afer_1111.

Modules complete in this genome
  Histidine degradation, histidine => N-formiminoglutamate => glutamate (M00045)
